29 > 4 > 3 > 2 > 2 > 3
Solanum tuberosum, MapMan bin assignment (Mercator4 v7, UniTato)

Identifier: 29.4.3.2.2.3
Parent bin: 29 > 4 > 3 > 2 > 2

Genes assigned to this bin (1):
- Soltu.DM.07G024410
